Purine metabolism in Thermacetogenium phaeum DSM 12270
Subsystem of EMBL GEMs Thermacetogenium phaeum DSM 12270, a genome-scale metabolic model of Thermacetogenium phaeum DSM 12270. It holds 3 reactions and 2 genes.
The model file names no subsystems; reactions are grouped by the subsystem or pathway that their identifiers have in BiGG, VMH, KEGG or MetaCyc, so a group may be only a fragment of its pathway.

reaction | equation | compartment | EC | gene rule | PMID
Allantoin transport in via proton symport | Allantoin [extracellular space] + H+ [extracellular space] <-> Allantoin [cytosol] + H+ [cytosol] | several | - | WP_037999156.1 | -
Deoxyguanosine kinase | ATP + Deoxyguanosine -> ADP + DGMP + H+ | cytosol | 2.7.1.113, 2.7.1.145, 2.7.1.74 | - | -
Nucleoside diphosphate kinase  ATPIDP | ATP + IDP -> ADP + ITP | cytosol | 2.7.4.6 | WP_015051708.1 | -